A KEGG organism pathway
Organism: Comamonas endophytica (Prokaryotes > Bacteria > Betaproteobacteria > Comamonas)
Projected from a reference pathway through KEGG orthologs, so not all of it need apply to this organism.

## Reaction sequence 1 (genes listed for only part of it)
Step 1: Tetrahydrofolate <=> 5,10-Methylenetetrahydrofolate. 5,10-Methylenetetrahydrofolate + Glycine + H2O <=> Tetrahydrofolate + L-Serine (R00945, EC 2.1.2.1). Catalysed by glycine hydroxymethyltransferase: M9799_02905.
Step 2: 5,10-Methylenetetrahydrofolate <=> 5,10-Methenyltetrahydrofolate. 5,10-Methylenetetrahydrofolate + NADP+ <=> 5,10-Methenyltetrahydrofolate + NADPH (R01220, EC 1.5.1.5). Catalysed by methylenetetrahydrofolate dehydrogenase (NADP+) / methenyltetrahydrofolate cyclohydrolase: folD (M9799_16195).
Step 3: 5,10-Methenyltetrahydrofolate <=> 10-Formyltetrahydrofolate. 5,10-Methenyltetrahydrofolate + H2O <=> 10-Formyltetrahydrofolate + H+ (R01655, EC 3.5.4.9). Catalysed by methylenetetrahydrofolate dehydrogenase (NADP+) / methenyltetrahydrofolate cyclohydrolase: folD.
Step 4: 10-Formyltetrahydrofolate <=> Tetrahydrofolate. Reaction R00943. No gene is listed for this step.

## Reaction sequence 2 (genes listed for only part of it)
Step 1: L-Methionine => S-Adenosyl-L-methionine. Orthophosphate + Diphosphate + S-Adenosyl-L-methionine <=> ATP + L-Methionine + H2O (R00177, EC 2.5.1.6). Catalysed by S-adenosylmethionine synthetase: metK (M9799_05720).
Step 2: S-Adenosyl-L-methionine => S-Adenosyl-L-homocysteine. Reaction R04858. No gene is listed for this step.
Step 3: S-Adenosyl-L-homocysteine => L-Homocysteine. S-Adenosyl-L-homocysteine + H2O <=> Adenosine + L-Homocysteine (R00192, EC 3.13.2.1). Catalysed by adenosylhomocysteinase: ahcY (M9799_06300).
Step 4: L-Serine + L-Homocysteine => L-Cystathionine. Reaction R01290. No gene is listed for this step.

## Further reactions
- 5-Methyltetrahydrofolate <=> Tetrahydrofolate. 5-Methyltetrahydrofolate + L-Homocysteine <=> Tetrahydrofolate + L-Methionine (R00946, EC 2.1.1.13). Catalysed by 5-methyltetrahydrofolate--homocysteine methyltransferase: metH (M9799_07920), M9799_07980.
- Tetrahydrofolate <=> 5,10-Methylenetetrahydrofolate. [Protein]-S8-aminomethyldihydrolipoyllysine + Tetrahydrofolate <=> Dihydrolipoylprotein + 5,10-Methylenetetrahydrofolate + Ammonia (R04125, EC 2.1.2.10). Catalysed by glycine cleavage system T protein (aminomethyltransferase): gcvT (M9799_00665).
- 5,10-Methylenetetrahydrofolate <=> Dihydrofolate. dUMP + 5,10-Methylenetetrahydrofolate <=> Dihydrofolate + dTMP (R02101, EC 2.1.1.45). Catalysed by thymidylate synthase: M9799_03025.
- Dihydrofolate <=> Tetrahydrofolate. Tetrahydrofolate + NAD+ <=> Dihydrofolate + NADH + H+ (R00936, EC 1.5.1.3). Catalysed by dihydrofolate reductase: M9799_03120.
- Dihydrofolate <=> Tetrahydrofolate. Tetrahydrofolate + NADP+ <=> Dihydrofolate + NADPH + H+ (R00939, EC 1.5.1.3). Catalysed by dihydrofolate reductase: M9799_03120.
- 5,10-Methylenetetrahydrofolate => 5-Methyltetrahydrofolate. 5-Methyltetrahydrofolate + NAD+ <=> 5,10-Methylenetetrahydrofolate + NADH + H+ (R07168, EC 1.5.1.54). Catalysed by methylenetetrahydrofolate reductase (NADH): metF (M9799_06290).
- 5,10-Methenyltetrahydrofolate => Folinic acid. Folinic acid <=> 5,10-Methenyltetrahydrofolate + H2O (R02300, EC 2.1.2.10). Catalysed by glycine cleavage system T protein (aminomethyltransferase): gcvT.
- Folinic acid => 5,10-Methenyltetrahydrofolate. ATP + Folinic acid + H+ <=> ADP + Orthophosphate + 5,10-Methenyltetrahydrofolate (R02301, EC 6.3.3.2). Catalysed by 5-formyltetrahydrofolate cyclo-ligase: M9799_10190.
- 5,10-Methenyltetrahydrofolate => Tetrahydrofolate. 5'-Phosphoribosylglycinamide + 5,10-Methenyltetrahydrofolate + H2O <=> 5'-Phosphoribosyl-N-formylglycinamide + Tetrahydrofolate (R04326, EC 2.1.2.2). Catalysed by phosphoribosylglycinamide formyltransferase 1: purN (M9799_04730).
- 10-Formyltetrahydrofolate => Tetrahydrofolate. 10-Formyltetrahydrofolate + H2O <=> Formate + Tetrahydrofolate (R00944, EC 3.5.1.10). Catalysed by formyltetrahydrofolate deformylase: purU (M9799_09790).
- 10-Formyltetrahydrofolate <=> Tetrahydrofolate. 10-Formyltetrahydrofolate + 5'-Phosphoribosylglycinamide <=> Tetrahydrofolate + 5'-Phosphoribosyl-N-formylglycinamide (R04325, EC 2.1.2.2). Catalysed by phosphoribosylglycinamide formyltransferase 1: purN.
- 10-Formyltetrahydrofolate <=> Tetrahydrofolate. 10-Formyltetrahydrofolate + 1-(5'-Phosphoribosyl)-5-amino-4-imidazolecarboxamide <=> Tetrahydrofolate + 1-(5'-Phosphoribosyl)-5-formamido-4-imidazolecarboxamide (R04560, EC 2.1.2.3). Catalysed by phosphoribosylaminoimidazolecarboxamide formyltransferase / IMP cyclohydrolase: purH (M9799_11205).
- Folate => Tetrahydrofolate. Tetrahydrofolate + 2 NAD+ <=> Folate + 2 NADH + 2 H+ (R00937, EC 1.5.1.3). Catalysed by dihydrofolate reductase: M9799_03120.
- Folate => Tetrahydrofolate. Tetrahydrofolate + 2 NADP+ <=> Folate + 2 NADPH + 2 H+ (R00940, EC 1.5.1.3). Catalysed by dihydrofolate reductase: M9799_03120.
- Folate <=> Dihydrofolate. Dihydrofolate + NAD+ <=> Folate + NADH + H+ (R02235, EC 1.5.1.3). Catalysed by dihydrofolate reductase: M9799_03120.
- Folate <=> Dihydrofolate. Dihydrofolate + NADP+ <=> Folate + NADPH + H+ (R02236, EC 1.5.1.3). Catalysed by dihydrofolate reductase: M9799_03120.

## Other genes on the map
- gcvP (M9799_00675): aminomethyl-transferring glycine dehydrogenase [K00281; EC 1.4.4.2]
- lpdA (M9799_15735): dihydrolipoyl dehydrogenase [K00382; EC 1.8.1.4]
- M9799_15970: dihydrolipoyl dehydrogenase [K00382; EC 1.8.1.4]
- lpdA (M9799_16220): dihydrolipoyl dehydrogenase [K00382; EC 1.8.1.4]
- gcvH (M9799_00670): glycine cleavage system protein GcvH [K02437]

Name of this pathway: One carbon pool by folate - Comamonas endophytica
KEGG pathway cenp00670
Class: Metabolism > Metabolism of cofactors and vitamins

## Modules complete in this genome
- Tetrahydrofolate biosynthesis, GTP => THF (M00126)
- Glycine cleavage system (M00621)
